Organism: Parvibaculum lavamentivorans DS-1. Proteins placed by automatic annotation (unreviewed entries).

Sub-pathway: (S)-dihydroorotate from bicarbonate
Step 1 of 3: carbamoyl-phosphate synthase (glutamine-hydrolyzing) (EC 6.3.5.5); glutaminase (EC 3.5.1.2). Genes: carA (Plav_2314, A7HVJ5)
  hydrogencarbonate + L-glutamine + 2 ATP + H2O = carbamoyl phosphate + L-glutamate + 2 ADP + phosphate + 2 H(+) [RHEA:18633]
  L-glutamine + H2O = L-glutamate + NH4(+) [RHEA:15889]
Step 1 of 3: carbamoyl-phosphate synthase (glutamine-hydrolyzing) (EC 6.3.5.5); carbamoyl-phosphate synthase (ammonia) (EC 6.3.4.16). Genes: carB (Plav_2313, A7HVJ4)
  hydrogencarbonate + L-glutamine + 2 ATP + H2O = carbamoyl phosphate + L-glutamate + 2 ADP + phosphate + 2 H(+) [RHEA:18633]
  hydrogencarbonate + NH4(+) + 2 ATP = carbamoyl phosphate + 2 ADP + phosphate + 2 H(+) [RHEA:18029]

Sub-pathway: UMP from orotate
Step 2 of 2: orotidine-5'-phosphate decarboxylase (EC 4.1.1.23). Genes: pyrF (Plav_0145, A7HPD5)
  orotidine 5'-phosphate + H(+) = UMP + CO2 [RHEA:11596]

Pathway: UMP biosynthesis via de novo pathway (pyrimidine metabolism) in Parvibaculum lavamentivorans DS-1.
